L-valine biosynthesis in Marinobacter nauticus VT8

Class: Amino-acid biosynthesis. Proteins placed by automatic annotation (unreviewed entries).

Sub-pathway: L-valine from pyruvate
Step 1 of 4: acetolactate synthase (EC 2.2.1.6). Genes: Maqu_0882 (A1TZ09), Maqu_0883 (A1TZ10), Maqu_2114 (A1U2H4)
  2 pyruvate + H(+) = (2S)-2-acetolactate + CO2 [RHEA:25249]
Step 3 of 4: dihydroxy-acid dehydratase (EC 4.2.1.9). Genes: ilvD (Maqu_2116, A1U2H6), ilvD (Maqu_2423, A1U3C9)
  (2R)-2,3-dihydroxy-3-methylbutanoate = 3-methyl-2-oxobutanoate + H2O [RHEA:24809]
  (2R,3R)-2,3-dihydroxy-3-methylpentanoate = (S)-3-methyl-2-oxopentanoate + H2O [RHEA:27694]
Step 4 of 4: branched-chain-amino-acid transaminase (EC 2.6.1.42). Genes: ilvE (Maqu_0777, A1TYQ5)
  L-valine + 2-oxoglutarate = 3-methyl-2-oxobutanoate + L-glutamate [RHEA:24813]
  L-isoleucine + 2-oxoglutarate = (S)-3-methyl-2-oxopentanoate + L-glutamate [RHEA:24801]
  L-leucine + 2-oxoglutarate = 4-methyl-2-oxopentanoate + L-glutamate [RHEA:18321]
